L-alanine degradation via dehydrogenase pathway in Paenibacillus lentus

Class: Amino-acid degradation. Proteins placed by automatic annotation (unreviewed entries).

Sub-pathway: NH(3) and pyruvate from L-alanine
Step 1 of 1: alanine dehydrogenase (EC 1.4.1.1). Genes: ald (EIM92_02865, A0A3Q8S3P7)
  L-alanine + NAD(+) + H2O = pyruvate + NH4(+) + NADH + H(+) [RHEA:18405]
